MapMan bin: Chromatin organisation > nucleosome remodeling > ISWI chromatin remodeling complexes > ISWI-CDM complex > component DDP
Species: Brassica napus
Database: MapMan bin assignment (PLAZA 5.0)
Identifier: 12.4.2.2.1
Parent bin: Chromatin organisation > nucleosome remodeling > ISWI chromatin remodeling complexes > ISWI-CDM complex

Genes assigned to this bin (14):
A01p26830, A02p01520, A03p05600, A03p10880, A10p25420, BNapus_Darmor_BZH_scaffold_38p00420, C01p34190, C02p05740, C02p11190, C02p11200, C02p11220, C03p06550, C03p12520, C09p64490
